Gut microbiome atlas model msp_1856: Glycine, serine and threonine metabolism
Organism: unclassified Anaeroplasmataceae (metagenomic species pangenome msp_1856)
7 reactions.
The model file names no subsystems; reactions are grouped by the subsystem or pathway that their identifiers have in BiGG, VMH, KEGG or MetaCyc, so a group may be only a fragment of its pathway.

- L-Serine → NH3 + Pyruvate in the cytosol. L-serine ammonia-lyase (EC 4.2.1.13, 4.3.1.15, 4.3.1.17, 4.3.1.19), no gene assigned.
- D-Serine → NH3 + Pyruvate in the cytosol. D-serine ammonia-lyase (EC 4.3.1.18), no gene assigned.
- ATP + L-Aspartate + H+ ⇌ ADP + 4-Phospho-L-aspartate in the cytosol. ATP:L-aspartate 4-phosphotransferase (EC 2.7.2.4), no gene assigned.
- NADP + Phosphate + L-Aspartate4-semialdehyde ⇌ NADPH + 4-Phospho-L-aspartate in the cytosol. L-Aspartate-4-semialdehyde:NADP+ oxidoreductase (phosphorylating) (EC 1.2.1.11), no gene assigned.
- H2O + O2 + Sarcosine → H2O2 + Glycine + Formaldehyde in the cytosol. Sarcosine:oxygen oxidoreductase (demethylating) (EC 1.5.3.1), no gene assigned.
- NADH + H+ + 3-Phosphonooxypyruvate → NAD + 3-Phosphoglycerate in the cytosol. 3-Phospho-D-glycerate:NAD+ 2-oxidoreductase (EC 1.1.1.95), no gene assigned.
- L-Serine + CDP-diacylglycerol → CMP + H+ + ps_BS in the cytosol. CDPdiacylglycerol:L-serine 3-O-phosphatidyltransferase (EC 2.7.8.8), no gene assigned.